Organism: Durio zibethinus
Source: MapMan bin assignment (PLAZA 5.0)

Polypeptide (7):
Duzib068G0669, Duzib251G0541, Duzib205G1076, Duzib147G0345, Duzib248G0551, Duzib248G0997, Duzib187G1656

Receptor (10):
Duzib093G2090, Duzib093G2103, Duzib116G0722, Duzib133G0484, Duzib138G0670, Duzib151G0440, Duzib205G0245, Duzib212G0815, Duzib213G0426, Duzib268G0065

MapMan bin: Phytohormone action > signalling peptides > NCRP (non-cysteine-rich-peptide) category > GLV/RGF/CLEL-peptide activity
Identifier: 11.10.1.8
Parent bin: Phytohormone action > signalling peptides > NCRP (non-cysteine-rich-peptide) category
Child terms with annotated genes: Phytohormone action > signalling peptides > NCRP (non-cysteine-rich-peptide) category > GLV/RGF/CLEL-peptide activity > RGF-precursor polypeptide (7); Phytohormone action > signalling peptides > NCRP (non-cysteine-rich-peptide) category > GLV/RGF/CLEL-peptide activity > RGF-peptide receptor (RGFR) (10)
